Organism: Martelella radicis. Proteins placed by automatic annotation (unreviewed entries).

Member: fructose-bisphosphate aldolase (EC 4.1.2.13). Genes: GGR30_003338 (A0A7W6KLA9)
  beta-D-fructose 1,6-bisphosphate = D-glyceraldehyde 3-phosphate + dihydroxyacetone phosphate [RHEA:14729]

Pathway: Calvin cycle (carbohydrate biosynthesis) in Martelella radicis.
